A KEGG organism pathway
Organism: Paenibacillus peoriae (Prokaryotes > Bacteria > Bacilli > Paenibacillus)
The steps and any description are KEGG's general ones. This genome's genes are matched to them by orthology.

Reaction sequence 1:
Step 1: D-Glucose 1-phosphate => dTDP-glucose. dTTP + D-Glucose 1-phosphate <=> Diphosphate + dTDP-glucose (R02328, EC 2.7.7.24). Catalysed by glucose-1-phosphate thymidylyltransferase: ABE82_20220, ABE82_22780.
Step 2: dTDP-glucose => dTDP-4-oxo-6-deoxy-D-glucose. dTDP-glucose <=> dTDP-4-oxo-6-deoxy-D-glucose + H2O (R06513, EC 4.2.1.46). Catalysed by dTDP-glucose 4,6-dehydratase: ABE82_22770.
Step 3: dTDP-4-oxo-6-deoxy-D-glucose <=> dTDP-4-dehydro-beta-L-rhamnose (R06514, EC 5.1.3.13). Catalysed by dTDP-4-dehydrorhamnose 3,5-epimerase: ABE82_22775.
Step 4: dTDP-4-dehydro-beta-L-rhamnose => dTDP-L-rhamnose. dTDP-L-rhamnose + NADP+ <=> dTDP-4-dehydro-beta-L-rhamnose + NADPH + H+ (R02777, EC 1.1.1.133). Catalysed by dTDP-4-dehydrorhamnose reductase: ABE82_20165, ABE82_22765.

Reaction sequence 2:
Step 1: D-Glucose 1-phosphate => dTDP-glucose. Reaction R02328 (ABE82_20220, ABE82_22780), as in step 1 of reaction sequence 1.
Step 2: dTDP-glucose => dTDP-4-oxo-6-deoxy-D-glucose. Reaction R06513 (ABE82_22770), as in step 2 of reaction sequence 1.
Step 3: dTDP-4-oxo-6-deoxy-D-glucose => dTDP-4-amino-4,6-dideoxy-D-galactose. dTDP-4-amino-4,6-dideoxy-D-galactose + 2-Oxoglutarate <=> dTDP-4-oxo-6-deoxy-D-glucose + L-Glutamate (R04438, EC 2.6.1.59). Catalysed by dTDP-4-amino-4,6-dideoxygalactose transaminase: ABE82_23095.
Step 4: dTDP-4-amino-4,6-dideoxy-D-galactose => dTDP-4-acetamido-4,6-dideoxy-alpha-D-galactose. Acetyl-CoA + dTDP-4-amino-4,6-dideoxy-D-galactose <=> CoA + dTDP-4-acetamido-4,6-dideoxy-alpha-D-galactose (R10142, EC 2.3.1.210). Catalysed by dTDP-4-amino-4,6-dideoxy-D-galactose acyltransferase: ABE82_23090.

Reaction sequence 3:
Step 1: GDP-mannose => GDP-4-dehydro-6-deoxy-D-mannose. GDP-mannose <=> GDP-4-dehydro-6-deoxy-D-mannose + H2O (R00888, EC 4.2.1.47). Catalysed by GDPmannose 4,6-dehydratase: ABE82_06015.
Step 2: GDP-4-dehydro-6-deoxy-D-mannose => GDP-L-fucose. GDP-L-fucose + NADP+ <=> GDP-4-dehydro-6-deoxy-D-mannose + NADPH + H+ (R05692, EC 1.1.1.271). Catalysed by GDP-L-fucose synthase: ABE82_06010.

Further reactions:
* UDP-N-acetyl-alpha-D-glucosamine => UDP-2-acetamido-2,6-dideoxy-beta-L-arabino-hexos-4-ulose. UDP-N-acetyl-alpha-D-glucosamine <=> UDP-2-acetamido-2,6-dideoxy-beta-L-arabino-hexos-4-ulose + H2O (R09697, EC 4.2.1.115). Catalysed by UDP-N-acetylglucosamine 4,6-dehydratase: ABE82_20170.
* UDP-glucose => UDP-glucuronate. UDP-glucose + H2O + 2 NAD+ <=> UDP-glucuronate + 2 NADH + 2 H+ (R00286, EC 1.1.1.22). Catalysed by UDPglucose 6-dehydrogenase: ABE82_05965, ABE82_06050.
* UDP-N-acetyl-alpha-D-glucosamine => UDP-N-acetyl-2-amino-2-deoxy-D-glucuronate. UDP-N-acetyl-alpha-D-glucosamine + 2 NAD+ + H2O <=> UDP-N-acetyl-2-amino-2-deoxy-D-glucuronate + 2 NADH + 2 H+ (R00421, EC 1.1.1.136). Catalysed by UDP-N-acetyl-D-glucosamine dehydrogenase: ABE82_19820.
* UDP-N-acetyl-alpha-D-glucosamine <=> UDP-N-acetyl-D-mannosamine (R00420, EC 5.1.3.14). Catalysed by UDP-N-acetylglucosamine 2-epimerase (non-hydrolysing): ABE82_23440, ABE82_20175.
* D-Mannose 1-phosphate <=> GDP-mannose. GTP + D-Mannose 1-phosphate <=> Diphosphate + GDP-mannose (R00885, EC 2.7.7.13). Catalysed by mannose-1-phosphate guanylyltransferase: ABE82_05970, ABE82_11680, ABE82_19635.
* D-Glucose 1-phosphate <=> UDP-glucose. UTP + D-Glucose 1-phosphate <=> Diphosphate + UDP-glucose (R00289, EC 2.7.7.9). Catalysed by UTP--glucose-1-phosphate uridylyltransferase: ABE82_01685, ABE82_05910, ABE82_22860.
* N-Acetyl-alpha-D-glucosamine 1-phosphate => UDP-N-acetyl-alpha-D-glucosamine. UTP + N-Acetyl-alpha-D-glucosamine 1-phosphate <=> Diphosphate + UDP-N-acetyl-alpha-D-glucosamine (R00416, EC 2.7.7.23). Catalysed by bifunctional UDP-N-acetylglucosamine pyrophosphorylase / glucosamine-1-phosphate N-acetyltransferase: glmU (ABE82_00190).

Other genes on the map:
* ABE82_20105: UDP-glucose 4-epimerase [K01784; EC 5.1.3.2]
* ABE82_18885: UDP-glucose 4-epimerase [K01784; EC 5.1.3.2]
* ABE82_07130: mannose-6-phosphate isomerase [K01809; EC 5.3.1.8]

This pathway is O-Antigen nucleotide sugar biosynthesis - Paenibacillus peoriae.
KEGG pathway ppeo00541
Class: Metabolism > Glycan biosynthesis and metabolism

Modules complete in this genome:
* dTDP-L-Rha biosynthesis, Glc-1P => dTDP-L-Rha (M00793)
* GDP-L-Fuc biosynthesis, GDP-Man => GDP-L-Fuc (M01016)
* CMP-Leg5Ac7Ac biosynthesis, UDP-BacNAc4NAc => CMP-Leg5Ac7Ac (M01011)
* dTDP-D-Fuc4NAc biosynthesis, Glc-1P => dTDP-D-Fuc4NAc (M01025)
